D-ribose degradation in Streptomyces palmae

Class: Carbohydrate metabolism. Proteins placed by automatic annotation (unreviewed entries).

Sub-pathway: D-ribose 5-phosphate from beta-D-ribopyranose
Step 2 of 2: ribokinase (EC 2.7.1.15). Genes: rbsK (E4099_26390, A0A4Z0GC60)
  D-ribose + ATP = D-ribose 5-phosphate + ADP + H(+) [RHEA:13697]
